VEGFA-VEGFR2 signaling (part 1 of 3)
Organism: Rattus norvegicus. WikiPathways WP3888.
This pathway was inferred from Homo sapiens pathway WP3888.gpml (WP3888_r126337) with a 94.0% conversion rate.
Classified as: vascular endothelial growth factor signaling pathway; endothelial cell

Angiogenesis, the formation of new blood vessels from pre-existing vasculature, is central to a number of physiological conditions, from embryogenesis to wound healing in adults and is a hallmark of pathological conditions such as tumorigenesis [1-3]. Angiogenesis is mediated by the coordinated action of a variety of growth factors, metabolites and cell adhesion molecules in endothelial cells [4-6]. Vascular endothelial growth factor (VEGF) is the principal angiogenic growth factor modulating neovascularization [7].

The biological effect of VEGF is mediated through specific VEGF receptors on endothelial cell surface. VEGFs (VEGF-A, VEGF-B, VEGF-C and VEGF-D) interact with VEGF receptors such as VEGFR1, VEGFR2 and VEGFR3. Among them, VEGFA/VEGFR2 signaling appears to mediate cellular responses involved in angiogenesis prominently. Further, VEGF/VEGFR1 signaling, though weak, converges to VEGFR2 signaling pathway. VEGFA binding to VEGFR2 at the surface of endothelial cells leads to dimerization and auto-phosphorylation of specific tyrosine residues in the cytoplasmic domain of VEGFR2. It leads to activation of multiple downstream signaling cascades and promotes endothelial cell proliferation, migration, and tube formation relevant to angiogenesis [8]. VEGFR2 dependent activation of PI3K-AKT-mTOR signaling regulates cell survival, cell proliferation, anti-apoptotic and cell permeability functions [9]. Another important pathway of VEGF mediated cell proliferation appears to be through PLCγ-mediated activation of PKC and downstream induction of the ERK and other PKC-dependent pathways [10]. Endothelial cell migration is induced by VEGFA/VEGFR2 signaling through activation of p38MAPK (actin polymerization) and FAK (focal adhesion turnover) which is particularly important in directed migration. Phosphosite specificity towards downstream signalling has also been documented. Phosphosite mapping documented seven phosphosites in VEGFR2 receptor: Y1054, Y1214, Y801, Y1175, Y951, Y1059 and Y996. Phosphorylation of Y1214 and Y1054 regulates signaling events involved in cell migration. Y801 phosphorylation regulates cell survival. Y1175 regulates both cell proliferation and migration. Y951 and Y1059 phosphorylation regulates cell survival, cell migration and cell proliferation.

VEGFA/VEGFR2 signaling network compiles data available in the literature with respect to VEGFA signaling (especially VEGFA-165) through VEGFR2 in endothelial cells. The signaling events involving these proteins were derived from experimentally validated data involving multiple experimental techniques and approaches. Individual signaling events in VEGFR2 signaling networks leading to cell proliferation, migration and survival were identified and categorized into protein-protein interactions, enzyme-catalyzed events, activation/inhibition reactions, transport of protein across subcellular compartments, and gene regulation events. Signaling molecules involved in VEGFA/VEGFR2 signaling were categorized to enzymes, receptors and transcription factors and the contextual activation/deactivation of these molecules downstream to VEGFA/ VEGFR2 signaling, in modulating angiogenesis, is documented.

VEGFA dependent angiogenesis pathway map depicts the integration of signaling pathways regulating cell survival, cell migration, cell proliferation, cellular interactions downstream of VEGFA/VEGFR2 signaling relevant to angiogenesis, regulation of VEGFR2, phosphosite specificity of VEGFR2 towards downstream signaling, post-translational modifications, molecular function-based information, cross-talks among proteins in the canonical signaling modules and the information on the compartmentalization of proteins. The map of VEGFA/VEGFR2 signaling network is interactive to help investigators to add new information as it becomes available in the future for analysis or representation.

VEGFA dependent angiogenesis pathway map may please be cited as:
 
1. Abhinand, C. S., Raju, R., Soumya, S. J., Arya, P. S., and Sudhakaran, P. R. (2016). VEGF-A/VEGFR2 signaling network in endothelial cells relevant to angiogenesis. Journal of cell communication and signaling, 10(4), 347-354.

2. Sunitha, P., Raju, R., Sajil, C.K., Abhinand, C.S., Nair, A.S., Oommen, O.V., Sugunan, V.S.,  and Sudhakaran, P.R. (2019). Temporal VEGFA responsive genes in HUVECs: Gene signatures and potential ligands/receptors fine-tuning angiogenesis. Journal of Cell Communication and Signaling, 13, 561 - 571.

References

[1] Folkman J (1971). Tumor angiogenesis: therapeutic implications. N Engl J Med. 285:1182-1186. 

[2] Chatterjee S, Heukamp LC, Siobal M et al., 2013. Tumor VEGF: VEGFR2 autocrine feed-forward loop triggers angiogenesis in lung cancer. J Clin Invest. 123:1732-1740. 

[3] Shibuya M (2014). VEGF-VEGFR Signals in Health and Disease. BiomolTher (Seoul). 22:1-9. 

[4] Kumar VB, Binu S, Soumya SJ et al., 2014. Regulation of vascular endothelial growth factor by metabolic context of the cell. Glycoconj J. 31:427-434. 

[5] Kitazume S, Imamaki R, Ogawa K et al., 2014. Sweet role of platelet endothelial cell adhesion molecule in understanding angiogenesis. Glycobiology. 24:1260-1264. 

[6] Kunhiraman H, Edatt L, Thekkeveedu S et al., 2016. 2‐Deoxy Glucose Modulates Expression and Biological Activity of VEGF in a SIRT‐1 Dependent Mechanism. J Cell Biochem. 

[7] Lohela M, Bry M, Tammela T et al., 2009. VEGFs and receptors involved in angiogenesis versus lymphangiogenesis. Curr Opin Cell Biol. 21:154-165. 

[8] Koch S, Claesson-Welsh L, 2012. Signal transduction by vascular endothelial growth factor receptors. Cold Spring Harbor perspectives in medicine. 2(7):a006502. 

[9] Koch S, Tugues S, Li X et al., 2011. Signal transduction by vascular endothelial growth factor receptors. Biochem J.437:169-183.

[10] Simons M, Gordon E, Claesson-Welsh L. 2016. Mechanisms and regulation of endothelial VEGF receptor signalling. Nat Rev Mol Cell Biol.

How the pathway is wired (the order is not curated; it follows the arrows of the diagram):
1. Kdr {Y1054, Y951, Y1214, Y1175, Y801, Y1059} leads to Frs2 {P} (PMID 12154000)
2. Kdr {Y1054, Y951, Y1214, Y1175, Y801, Y1059} leads to Nck1 {P} (PMID 16966330)
3. Kdr {Y1054, Y951, Y1214, Y1175, Y801, Y1059} leads to Ptk2b {Y402} (dashed line; PMID 12844492, 16760434)
4. Kdr {Y1054, Y951, Y1214, Y1175, Y801, Y1059} leads to Fyn {P} (PMID 16966330)
5. Kdr {Y1054, Y951, Y1214, Y1175, Y801, Y1059} leads to Crk {P} (PMID 15051508)
6. Kdr {Y1054, Y951, Y1214, Y1175, Y801, Y1059} leads to RAP1B (dashed line; PMID 17993608)
7. Kdr {Y1054, Y951, Y1214, Y1175, Y801, Y1059} leads to (Map2k3, Map2k6 {P}) (dashed line; PMID 15371454, 11704645)
8. Frs2 {P} leads to Crk {P} (PMID 12154000)
9. Frs2 {P} leads to Prkci (PMID 12154000)
10. Crk {P} leads to Rapgef1 (PMID 15051508)
11. Rapgef1 leads to (RAP1B, RAP1A {GTP}) (PMID 15051508)
12. (RAP1B, RAP1A {GTP}) leads to Ptk2 {Y407, S732, Y861, Y576, Y397} (dashed line; PMID 18805968)
13. Nck1 {P} leads to Frs2 {P} (PMID 12154000)
14. Nck1 {P} leads to Fyn {P} (PMID 16966330)
15. Nck1 {P} leads to Pak2 {P} (PMID 16966330, 11278553)
16. Fyn {P} leads to Pak2 {P} (PMID 16966330)
17. Pak2 {P} leads to Map2k3 (dashed line)
18. Map2k3 leads to Mapk12 (PMID 15371454)
19. Map2k3 leads to Mapk14 {P} (PMID 9393975, 15371454)
20. Mapk14 {P} leads to Mapkapk2 {T334} (dashed line; PMID 15371454)
21. Mapk14 {P} -> Ptgs2 (transcription/translation) (dashed line; PMID 16336951)
22. Mapk14 {P} -> Plau (transcription/translation) (dashed line; PMID 15371454)
23. Mapk14 {P} leads to Focal adhesion assembly and cell migration (dashed line; PMID 9393975)
24. Mapk14 {P} leads to Vascular permeability (dashed line; PMID 12490545)
25. Mapkapk2 {T334} leads to Limk1 {S323} (PMID 16456544)
26. Mapkapk2 {T334} leads to Hspb1 {S82, S15, S78} (PMID 22124154)
27. Limk1 {S323} leads to Anxa1 {P} (PMID 20061392)
28. Limk1 {S323} leads to Cfl1 {S3} (PMID 16456544)
29. Anxa1 {P} leads to F-actin reorganization (dashed line; PMID 22773844)
30. Anxa1 {P} leads to EC Migration and Tube Formation (dashed line; PMID 20061392)
31. Cfl1 {S3} leads to F-actin reorganization (dashed line; PMID 9393975)
32. Cfl1 {S3} leads to Stress fibre formation (dashed line; PMID 9393975, 16456544)
33. Stress fibre formation leads to EC Migration and Tube Formation (dashed line; PMID 9393975)
34. Hspb1 {S82, S15, S78} leads to Stress fibre formation (dashed line; PMID 16456544, 18440775)
35. Ptk2b {Y402} leads to Ptk2 {Y407, S732, Y861, Y576, Y397} (dashed line; PMID 16760434)
36. RAP1B leads to Itgb5 (dashed line; PMID 21636859)
37. RAP1B leads to Itgb3 {Y773} (dashed line; PMID 21636859, 15051508)
38. RAP1B leads to Cdh5 {P} (dashed line; PMID 29222111)
39. RAP1B leads to Itgb1 (dashed line; PMID 21636859)
40. Itgb5 leads to Flnb (PMID 20110358)
41. Flnb leads to Vav2 {Y172} (PMID 20110358)
42. Vav2 {Y172} leads to Rac1 {GTP} (dashed line; PMID 17686471, 28278510)
43. Rac1 {GTP} leads to Pak2 {P} (PMID 11525641)
44. Rac1 {GTP} leads to Ncf1 {P} (PMID 12855698, 20844008)
45. Rac1 {GTP} leads to Ncf2 (PMID 20844008)
46. Itgb3 {Y773} leads to Kdr {Y1054, Y951, Y1214, Y1175, Y801, Y1059} (dashed line; PMID 21636859)
47. Itgb1 leads to Plaur (PMID 22287577)
48. Kdr {Y1054, Y951, Y1214, Y1175, Y801, Y1059} leads to Cbl (PMID 17372230, 19050761)
49. Kdr {Y1054, Y951, Y1214, Y1175, Y801, Y1059} leads to Src {Y530, Y419} (PMID 19050761)
50. Cbl leads to Plcg1 {Ub, Y783} (Ubiquitination; PMID 17372230)
51. Src {Y530, Y419} leads to Ptk2 {Y407, S732, Y861, Y576, Y397} (PMID 11696015)
52. Src {Y530, Y419} leads to Cav1 {Y14} (dashed line; PMID 12529448)
53. Src {Y530, Y419} leads to (Itgav, Itgb3 {Y773}) (PMID 25644401)
54. Src {Y530, Y419} leads to Ptpn6 (dashed line; Dephosphorylation; PMID 18377662)
55. Src {Y530, Y419} leads to Iqgap1 {P} (PMID 19050761, 28278510)
56. Src {Y530, Y419} leads to Gab1 {P} (dashed line; Dephosphorylation; PMID 18936167)
57. Src {Y530, Y419} leads to Shb {P} (dashed line; PMID 15026417)
58. Src {Y530, Y419} leads to Vav2 {Y172} (PMID 17686471)
59. Src {Y530, Y419} leads to Pfn1 {Y129} (dashed line; PMID 23000962)
60. Src {Y530, Y419} leads to Akt1 {S473, T308} (dashed line; PMID 18180305, 18936167, 17908694)
61. (Itgav, Itgb3 {Y773}) leads to Ptk2b {Y402} (PMID 16760434)
62. (Itgav, Itgb3 {Y773}) leads to HSP90AA1 (PMID 15247219, 11927607)
63. HSP90AA1 leads to Rock1 {P} (dashed line; PMID 15247219, 16760434)
64. HSP90AA1 leads to Nos3 {S114, S1179} (PMID 9580552)
65. Rock1 {P} leads to Ptk2 {Y407, S732, Y861, Y576, Y397} (dashed line; PMID 15247219, 16760434)
66. Nos3 {S114, S1179} leads to NO (PMID 17303569)
67. NO leads to cGMP (dashed line; PMID 9461619, 8769777, 9169492)
68. cGMP leads to AABR07006724.1 (Prkg1) (dashed line; PMID 20813203)
69. AABR07006724.1 (Prkg1) leads to Mapk14 {P} (dashed line; PMID 9461619, 20813203)
70. AABR07006724.1 (Prkg1) leads to (Mapk1 {T185, Y187}, MAPK3 {T202, Y204}) (dashed line; PMID 9461619, 20813203)
71. AABR07006724.1 (Prkg1) leads to Angiogenesis (dashed line; PMID 9461619, 8769777, 9169492)
72. (Mapk1 {T185, Y187}, MAPK3 {T202, Y204}) leads to Gja1 {S255, S262, S279, S282, S368} (dashed line; PMID 26063728)
73. (Mapk1 {T185, Y187}, MAPK3 {T202, Y204}) leads to Shc1 {S36} (dashed line; PMID 15026417, 22101521)
74. (Mapk1 {T185, Y187}, MAPK3 {T202, Y204}) leads to MKNK1 {P} (dashed line; PMID 15919658)
75. (Mapk1 {T185, Y187}, MAPK3 {T202, Y204}) leads to Pla2g4a {P} (dashed line; PMID 9450544, 11171046, 15637071)
76. (Mapk1 {T185, Y187}, MAPK3 {T202, Y204}) leads to Mapk8 {Y185, T183} (dashed line; PMID 9756915)
77. Gja1 {S255, S262, S279, S282, S368} <-> Gja1 {S279, S255, S262, S368, S282} (PMID 26063728, 15659776, 11228166, 26221892)
78. MKNK1 {P} leads to Eif4e {P} (PMID 15919658)
79. MKNK1 {P} leads to MKNK1 {P} (PMID 15919658)
80. Pla2g4a {P} leads to AA (PMID 9450544, 11171046)
81. AA leads to PGI2 (promoted by Ptgs2 {S-nitrosyl}; dashed line; PMID 9450544, 11171046, 15637071)
82. Ptpn6 leads to Kdr {Y1054, Y951, Y1214, Y1175, Y801, Y1059} (Dephosphorylation; PMID 18377662)
83. Kdr {Y1054, Y951, Y1214, Y1175, Y801, Y1059} leads to SHC2 (PMID 12214271)
84. Kdr {Y1054, Y951, Y1214, Y1175, Y801, Y1059} leads to Cbl (PMID 17372230)
85. Kdr {Y1054, Y951, Y1214, Y1175, Y801, Y1059} leads to Shc1 (PMID 12214271, 28424170)
86. Kdr {Y1054, Y951, Y1214, Y1175, Y801, Y1059} leads to Plcg1 {Ub, Y783} (PMID 11387210, 12214271)
87. Kdr {Y1054, Y951, Y1214, Y1175, Y801, Y1059} leads to Shb {P} (PMID 15026417)
88. Kdr {Y1054, Y951, Y1214, Y1175, Y801, Y1059} leads to (Pik3r2, Pik3r1 {P}, Pik3ca) (PMID 11278468)
89. Shc1 leads to ROS (dashed line; PMID 22101521)
90. ROS leads to Rac1 {GTP} (dashed line; PMID 21653897)
91. Plcg1 {Ub, Y783} leads to (Rictor, Mtor, Mlst8) (dashed line; PMID 24746698)
92. (Rictor, Mtor, Mlst8) leads to (Eif2ak3, Ern1 {P}, Atf6) (dashed line; PMID 24746698)
93. (Eif2ak3, Ern1 {P}, Atf6) leads to Eif2a {S51} (dashed line; PMID 24746698)
94. (Eif2ak3, Ern1 {P}, Atf6) -> Dnajb9 (transcription/translation) (dashed line; PMID 24746698)
95. Shb {P} leads to Ptk2 {Y407, S732, Y861, Y576, Y397} (dashed line; PMID 15026417)
96. Shb {P} leads to Pik3r1 {P} (dashed line; PMID 15026417)
97. Ptk2 {Y407, S732, Y861, Y576, Y397} leads to (Pik3r2, Pik3r1 {P}, Pik3ca) (dashed line; PMID 11161716)
98. Iqgap1 {P} leads to Rac1 {GTP} (PMID 15217908)
99. Gab1 {P} leads to (Pik3r2, Pik3r1 {P}, Pik3ca) (PMID 16787925, 17178724)
100. Pfn1 {Y129} leads to G-actin binding and actin polymerization (dashed line; PMID 23000962)
101. Akt1 {S473, T308} leads to Mtor (PMID 10048588, 25582201)
102. Akt1 {S473, T308} leads to Gsk3b {S9} (PMID 17371830)
103. Akt1 {S473, T308} leads to Nos3 {S114, S1179} (PMID 17303569, 20463056, 19038867)
104. Akt1 {S473, T308} leads to Akt1s1 {T266} (PMID 23592840)
105. Akt1 {S473, T308} <-> Akt1 {S473, T308} (PMID 17908694)
106. Akt1 {S473, T308} leads to AC098008.1 (dashed line; PMID 9804796, 10347193)
107. Akt1s1 {T266} inhibits (Mtor, Rictor, Mlst8) (PMID 23592840)
108. (Mtor, Rictor, Mlst8) leads to Rps6kb1 {T412} (PMID 25582201, 24746698)
109. Rps6kb1 {T412} inhibits (Rictor, Mlst8, Mapkap1, Mtor {S2448, S2481}) (dashed line; PMID 25582201)
110. Rps6kb1 {T412} leads to RPS6 {S235, S236} (PMID 23592840, 24746698)
111. (Rictor, Mlst8, Mapkap1, Mtor {S2448, S2481}) leads to Akt1 {S473, T308} (PMID 25582201)
112. (Rictor, Mlst8, Mapkap1, Mtor {S2448, S2481}) leads to Prkca {S657} (PMID 25582201)
113. Akt1 {S473, T308} leads to Mdm2 {P} (dashed line; PMID 30086460)
114. Akt1 {S473, T308} leads to Foxo1 {S256} (PMID 17908694, 17371830, 25956888)
115. Akt1 {S473, T308} leads to Foxo4 {S197} (dashed line; PMID 14656735)
116. Akt1 {S473, T308} leads to Foxo3 (dashed line; PMID 14656735)
117. Mdm2 {P} leads to Birc5 (dashed line; PMID 30086460)
118. Birc5 leads to Endothelial cell survival (dashed line; PMID 30086460)
119. Foxo1 {S256} <-> Foxo1 {S256} (PMID 17908694, 14656735)
120. AC098008.1 leads to Endothelial cell survival (dashed line; PMID 20507983, 10347193)
121. Kdr {Y1054, Y951, Y1214, Y1175, Y801, Y1059} leads to Sh2d2a (PMID 22689825)
122. Sh2d2a leads to Src {Y530, Y419} (PMID 22689825)
123. Kdr {Y1054, Y951, Y1214, Y1175, Y801, Y1059} leads to (Pik3r2, Pik3r1 {P}, Pik3ca) (PMID 17303569, 11278468)
124. Rock1 {P} leads to Ptk2 {Y407, S732, Y861, Y576, Y397} (PMID 16760434)
125. Kdr {Y1175, Ub, Y1214} leads to Kdr [vesicle] (promoted by (Hgs {Y334}, Stam); PMID 17004325)
126. RAP1A {GTP} leads to Eloa (PMID 15207703)
127. RAP1A {GTP} leads to (Hdac1l, Smarca2) (PMID 15207703)
128. RAP1A {GTP} leads to (Fadd, Faf1, Fas, Bin1, Tnfrsf22, HSPA1A) (PMID 15207703)
129. Eloa leads to RNA elongation by RNA Pol II (dashed line; PMID 15207703)
130. (Hdac1l, Smarca2) leads to Regulation of chromatin remodelling (dashed line; PMID 15207703)
131. (Fadd, Faf1, Fas, Bin1, Tnfrsf22, HSPA1A) leads to Regulation of cell survival (dashed line; PMID 15207703)
132. Mapk8 {Y185, T183} leads to (Nfatc2 {deP}, Nfatc1) (PMID 15184502)
133. Mapk1 {Y187, T185} leads to Erg {S215} (dashed line; PMID 23830865)
134. Mapk1 {Y187, T185} leads to Ets1 {T38, S41, Ac} (PMID 20432469)
135. Erg {S215} -> Notch4 (Gpsm3) (transcription/translation) (PMID 23830865, 28536097)
136. Ets1 {T38, S41, Ac} leads to Brd4 (PMID 28851877)
137. Brd4 -> Egr3 (transcription/translation) (PMID 28851877)
138. Brd4 -> MMP10 (transcription/translation) (PMID 23830865)
139. Flt1 {Y1169, Y794, Y1213, Y1333} leads to (Plcg1 {Ub, Y783}, Plcb3 {S537, S1105}) (PMID 9398617, 9299537)
140. (Plcg1 {Ub, Y783}, Plcb3 {S537, S1105}) leads to Cbl (PMID 17372230)
141. (Plcg1 {Ub, Y783}, Plcb3 {S537, S1105}) leads to PIP2 (PMID 17658244)
142. PIP2 leads to DAG (PMID 17658244)
143. PIP2 leads to IP3 (PMID 17658244)
144. DAG leads to (Prkcz, Prkcb, Prkca {S657}, Prkcd, Prkce) (dashed line; PMID 10327068)
145. (Prkcz, Prkcb, Prkca {S657}, Prkcd, Prkce) leads to Gja1 {S255, S262, S279, S282, S368} (dashed line; PMID 26063728)
146. (Prkcz, Prkcb, Prkca {S657}, Prkcd, Prkce) leads to Flnb {K1147} (dashed line; PMID 23401860)
147. (Prkcz, Prkcb, Prkca {S657}, Prkcd, Prkce) leads to NFKBIA {P} (dashed line; PMID 15308628)
148. (Prkcz, Prkcb, Prkca {S657}, Prkcd, Prkce) -> Mef2c (transcription/translation) (dashed line; PMID 18450586)
149. Flnb {K1147} leads to Hdac7 {S194, S479, S397} (PMID 23401860)
150. NFKBIA {P} leads to Rela (PMID 15308628)
151. IP3 leads to Kcnc3 [endoplasmic reticulum] (PMID 17658244)
152. Kcnc3 [endoplasmic reticulum] leads to Ca2+ (dashed line; PMID 15920022)
153. Flt1 {Y1169, Y794, Y1213, Y1333} leads to Rack1 (PMID 21212275)
154. Flt1 {Y1169, Y794, Y1213, Y1333} leads to Grb2 {P} (PMID 9722576)
155. Flt1 {Y1169, Y794, Y1213, Y1333} leads to Ptpn11 (PMID 9722576)
156. Flt1 {Y1169, Y794, Y1213, Y1333} leads to Pik3r1 {P} (PMID 7657594, 11513746)
157. Rack1 leads to (Pik3r2, Pik3r1 {P}, Pik3ca) (dashed line; PMID 21212275)
158. Grb2 {P} leads to Gab1 {P} (PMID 16787925, 17178724)
159. Ptpn11 leads to Gab1 {P} (PMID 17178724)
160. Flt1 {Y1169, Y794, Y1213, Y1333} leads to Nck1 {P} (PMID 9722576)
161. Flt1 {Y1169, Y794, Y1213, Y1333} leads to Crk {P} (PMID 9722576)
162. Vegfa leads to Kdr {Y1059, Y1175, Y1054, Y951, MeK1041, Y996, Y1214} (PMID 23851566)
163. Kdr {Y1059, Y1175, Y1054, Y951, MeK1041, Y996, Y1214} leads to Src {Y530, Y419} (PMID 12529448)
164. Kdr {Y1059, Y1175, Y1054, Y951, MeK1041, Y996, Y1214} leads to Cdh5 (PMID 18180305)
165. Kdr {Y1059, Y1175, Y1054, Y951, MeK1041, Y996, Y1214} leads to Rhoa {GTP} (dashed line; PMID 20400538, 16627366, 12588761, 17686471, 12244099)
166. Kdr {Y1059, Y1175, Y1054, Y951, MeK1041, Y996, Y1214} leads to Stat4 {P} (PMID 10961983, 18981713)
167. Cdh5 leads to Ptpn11 (PMID 18180305)
168. Cdh5 leads to CTNNB1 {Y142} (PMID 22264731)
169. Cdh5 leads to Csk (PMID 18180305)
170. Csk inhibits Src {Y530, Y419} (PMID 18180305)
171. Rhoa {GTP} leads to Rock1 {P} (dashed line; PMID 20400538, 16627366)
172. Eng leads to Kdr {Y1054, Y951, Y1214, Y1175, Y801, Y1059} (PMID 29401587)
173. Kdr {Y1054, Y951, Y1214, Y1175, Y801, Y1059} leads to (Adam9, Adam10) (dashed line; PMID 29880492)
174. Kdr {Y1054, Y951, Y1214, Y1175, Y801, Y1059} leads to Stimulation of tip cell filopodia (dashed line)
175. Kdr {Y1054, Y951, Y1214, Y1175, Y801, Y1059} leads to (Itgav, Itgb3 {Y773}) (promoted by Ptprz1; PMID 15247219, 25644401)
176. Kdr {Y1054, Y951, Y1214, Y1175, Y801, Y1059} leads to S1pr1 (PMID 15247219, 20413783)
177. Kdr {Y1054, Y951, Y1214, Y1175, Y801, Y1059} leads to Inpp4b (PMID 18723443)
178. Kdr {Y1054, Y951, Y1214, Y1175, Y801, Y1059} leads to Mmp2 (dashed line; PMID 14525763)
179. Kdr {Y1054, Y951, Y1214, Y1175, Y801, Y1059} leads to Flt1 {Y1169, Y794, Y1213, Y1333} (PMID 25387128)
180. Kdr {Y1054, Y951, Y1214, Y1175, Y801, Y1059} leads to Afdn (PMID 15247219, 20413783)
181. Kdr {Y1054, Y951, Y1214, Y1175, Y801, Y1059} leads to Ptpn6 (PMID 28183800)
182. Kdr {Y1054, Y951, Y1214, Y1175, Y801, Y1059} leads to Kl (PMID 20966350)
183. Kdr {Y1054, Y951, Y1214, Y1175, Y801, Y1059} leads to Scube2 (PMID 29545238)
184. Kdr {Y1054, Y951, Y1214, Y1175, Y801, Y1059} leads to Slc7a1 (dashed line; PMID 28478454)
185. Kdr {Y1054, Y951, Y1214, Y1175, Y801, Y1059} leads to Trpc3 (dashed line; PMID 28535874)
186. Kdr {Y1054, Y951, Y1214, Y1175, Y801, Y1059} leads to Dok1 {P} (PMID 10688886)
187. Kdr {Y1054, Y951, Y1214, Y1175, Y801, Y1059} leads to Grb10 {P} (PMID 11494124)
188. Kdr {Y1054, Y951, Y1214, Y1175, Y801, Y1059} leads to Rcan1 (PMID 28271280)
189. Kdr {Y1054, Y951, Y1214, Y1175, Y801, Y1059} leads to Grb2 {P} (PMID 17178724, 16966330)
190. Kdr {Y1054, Y951, Y1214, Y1175, Y801, Y1059} leads to Cav1 {Y14} (PMID 12529448)
191. Kdr {Y1054, Y951, Y1214, Y1175, Y801, Y1059} leads to Fgd5 (PMID 29051140, 28927665)
192. Kdr {Y1054, Y951, Y1214, Y1175, Y801, Y1059} leads to HSP90AA1 (PMID 15247219)
193. Kdr {Y1054, Y951, Y1214, Y1175, Y801, Y1059} leads to Arhgef15 (dashed line; PMID 23029280)
194. Kdr {Y1054, Y951, Y1214, Y1175, Y801, Y1059} leads to Flnb (PMID 20110358, 23401860)
195. Kdr {Y1054, Y951, Y1214, Y1175, Y801, Y1059} leads to Plcb3 {S537, S1105} (dashed line; PMID 19295129)
196. Kdr {Y1054, Y951, Y1214, Y1175, Y801, Y1059} leads to Ezr (dashed line; PMID 19038867)
197. Kdr {Y1054, Y951, Y1214, Y1175, Y801, Y1059} leads to Src {Y530, Y419} (dashed line; PMID 12529448)
198. Kdr {Y1054, Y951, Y1214, Y1175, Y801, Y1059} leads to Iqgap1 {P} (PMID 15217908)
199. Kdr {Y1054, Y951, Y1214, Y1175, Y801, Y1059} leads to (Prkd2, Prkd1 {S910, S742, S738}) (dashed line; PMID 18332134)
200. Kdr {Y1054, Y951, Y1214, Y1175, Y801, Y1059} leads to Rock1 {P} (dashed line; PMID 15247219, 16760434)
201. Kdr {Y1054, Y951, Y1214, Y1175, Y801, Y1059} leads to Pfn1 {Y129} (dashed line; PMID 23000962)
202. Kdr {Y1054, Y951, Y1214, Y1175, Y801, Y1059} leads to Rhoj {GTP} (dashed line; PMID 23029280)
203. Kdr {Y1054, Y951, Y1214, Y1175, Y801, Y1059} leads to Myh9 (dashed line; PMID 16403913)
204. Kdr {Y1054, Y951, Y1214, Y1175, Y801, Y1059} leads to (Rictor, Mlst8, Mapkap1, Mtor {S2448, S2481}) (dashed line; PMID 25582201)
205. Kdr {Y1054, Y951, Y1214, Y1175, Y801, Y1059} leads to Map3k5 {S83} (dashed line; PMID 22592917)
206. Kdr {Y1054, Y951, Y1214, Y1175, Y801, Y1059} leads to RHOC {GTP} (dashed line; PMID 26136364)
207. Kdr {Y1054, Y951, Y1214, Y1175, Y801, Y1059} leads to ONOO- + NAADP + ROS + Ldb2 (dashed line)
208. Kdr {Y1054, Y951, Y1214, Y1175, Y801, Y1059} leads to AABR07036974.1 (Acp1l1) {S-glutathionylation} (PMID 23718729)
209. S1pr1 leads to RAP1B (dashed line; PMID 20413783)
210. Inpp4b leads to Rhoa {GTP} (dashed line; PMID 20400538, 16627366, 12588761, 17686471, 12244099, 14514674)
211. Mmp2 cleaves Plau (PMID 14525763)
212. Plau leads to Plau
213. Kl leads to Trpc1 (PMID 20966350)
214. Trpc1 leads to Kcnc3 (PMID 15920022)
215. Scube2 inhibits Kdr {Y1059, Y1175, Y1054, Y951, MeK1041, Y996, Y1214} (dashed line; PMID 29545238)
216. Trpc3 leads to Prkcb (dashed line; PMID 28535874)
217. Prkcb leads to OCLN {Ub, S490} (Ubiquitination; PMID 19478092, 22438576, 17065532)
218. Prkcb leads to Pbk {P} (PMID 12391145)
219. Pbk {P} leads to AABR07039356.1 (Hrasl1) {GTP} (dashed line; PMID 12391145)
220. Pbk {P} leads to (Pik3r2, Pik3r1 {P}, Pik3ca) (dashed line; PMID 21148427)
221. AABR07039356.1 (Hrasl1) {GTP} leads to Raf1 {P} (PMID 17658244)
222. Raf1 {P} leads to Map2k1 {S218, S222} (PMID 26136364)
223. Map2k1 {S218, S222} leads to RHOC {GTP} (dashed line; PMID 26136364)
224. Map2k1 {S218, S222} leads to (Mapk1 {T185, Y187}, MAPK3 {T202, Y204}) (PMID 26136364, 10048588)
225. RHOC {GTP} inhibits Myl2 {S20, T19} (dashed line; PMID 26136364)
226. RHOC {GTP} leads to Mapk1 {T185, Y187} (dashed line; PMID 26136364)
227. RHOC {GTP} -> CTNNB1 (transcription/translation) (dashed line; PMID 26136364)
228. Myl2 {S20, T19} leads to Endothelial cell contraction at high VEGFA levels (dashed line; PMID 16679383)
229. Fgd5 leads to Pik3r1 {P} (dashed line; PMID 29051140)
230. Arhgef15 inhibits Rhoj {GTP} (PMID 23029280)
231. Arhgef15 leads to Cdc42 {GTP} (dashed line; PMID 23029280)
232. Cdc42 {GTP} leads to Map2k6 {P} (dashed line; PMID 14724572)
233. Cdc42 {GTP} leads to Gsk3b {S9} (dashed line; PMID 14724572)
234. Plcb3 {S537, S1105} leads to Prkce (dashed line; PMID 19295129)
235. Prkce leads to Cdc42 {GTP} (dashed line; PMID 19295129)
236. Ezr leads to Capn2 (PMID 19038867)
237. Capn2 leads to (Pik3r2, Pik3r1 {P}, Pik3ca) (dashed line; PMID 19038867)
238. (Prkd2, Prkd1 {S910, S742, S738}) leads to Hspb1 {S82, S15, S78} (PMID 18440775)
239. (Prkd2, Prkd1 {S910, S742, S738}) leads to (Mapk1 {T185, Y187}, MAPK3 {T202, Y204}) (dashed line; PMID 16006559)
240. (Prkd2, Prkd1 {S910, S742, S738}) leads to Hdac7 {S479, S397, S194} (dashed line)
241. (Prkd2, Prkd1 {S910, S742, S738}) leads to (Hdac5 {S259, S498}, Hdac7 {S479, S397, S194}, Hdac9 {S254, S245}, Hdac4 {S467, S 246}) (dashed line; PMID 18332134)
242. Hdac7 {S479, S397, S194} <-> Hdac7 {S194, S479, S397} (PMID 18617643, 18509061, 23401860)
243. (Hdac5 {S259, S498}, Hdac7 {S479, S397, S194}, Hdac9 {S254, S245}, Hdac4 {S467, S 246}) inhibits Mef2c (with Early endosomes [vesicle], Vegfa; PMID 18617643, 18509061, 23401860, 12714333)
244. Mef2c -> (Rcan2, MMP10, Mmp14, Nr4a1) (transcription/translation) (PMID 18617643, 18509061, 23401860, 18450586)
245. (Rcan2, MMP10, Mmp14, Nr4a1) leads to EC proliferation, migration, tube formation and angiogenesis (dashed line; PMID 18617643, 18509061, 23401860)
246. Myh9 leads to Ncl (Nucleolin) (PMID 16403913)
247. Ncl (Nucleolin) leads to Ncl (Nucleolin) (promoted by Myh9; PMID 16403913)
248. Map3k5 {S83} leads to Map2k4 {T261} (dashed line; PMID 22592917)
249. ONOO- leads to AABR07036974.1 (Acp1l1) {S-glutathionylation} (dashed line; PMID 23718729)
250. AABR07036974.1 (Acp1l1) {S-glutathionylation} leads to Ptk2 {Y407, S732, Y861, Y576, Y397} (dashed line; PMID 23718729, 22854047)
251. Ptk2 {Y407, S732, Y861, Y576, Y397} leads to CTNNB1 {Y142} (PMID 22264731)
252. Ptk2 {Y407, S732, Y861, Y576, Y397} leads to Itgb5 (PMID 11927607, 12844492)
253. Ptk2 {Y407, S732, Y861, Y576, Y397} leads to Cdh5 (PMID 22264731)
254. Ptk2 {Y407, S732, Y861, Y576, Y397} leads to Pak2 {P} (PMID 11278553)
255. Ptk2 {Y407, S732, Y861, Y576, Y397} leads to Pxn {pY} (PMID 15247219)
256. Ptk2 {Y407, S732, Y861, Y576, Y397} leads to Vcl {S346} (PMID 15247219)
257. FGA leads to Vegfa (PMID 11090059)
258. Vegfa leads to Inpp4b (PMID 21653826, 29880492)
259. Vegfa leads to Ptprz1 (PMID 25644401)
260. Ptprz1 leads to Src {Y530, Y419} (PMID 25644401)
261. Src {Y530, Y419} leads to Kdr {Y1054, Y951, Y1214, Y1175, Y801, Y1059} (PMID 19050761)
262. Pgf leads to Vegfa (PMID 12086892)
263. Gpc1 leads to Vegfa (PMID 10196157)
264. Igfbp7 leads to Vegfa (PMID 12407018)
265. Adamts1 leads to Vegfa (PMID 12716911)
266. Ccn2 leads to Vegfa (PMID 11744618)
267. AABR07044388.2 (Tnxb) leads to Vegfa (PMID 11122379)
268. Mmrn2 leads to Vegfa (PMID 26655500)
269. Adam10 cleaves Inpp4b (this step inhibits Kdr {Y1054, Y951, Y1214, Y1175, Y801, Y1059}; PMID 29880492)
270. (Itgb1, Itgav, Plaur, Plau) leads to (Itgav, Itgb1, Plaur, Plau) (PMID 22287577, 23076213, 15131009)
271. (Itgav, Itgb1, Plaur, Plau) leads to Cell migration and invasion (dashed line; PMID 22287577)
272. Sdcbp leads to Kdr {Y1175, Ub, Y1214} (PMID 28418925)
273. Kdr {Y1175, Ub, Y1214} leads to Inpp4b (PMID 18723443)
274. Kdr {Y1175, Ub, Y1214} leads to Cav1 {Y14} (PMID 12529448)
275. Kdr {Y1175, Ub, Y1214} leads to Src {Y527, Y416} (dashed line; PMID 17060906)
276. Kdr {Y1175, Ub, Y1214} leads to Kdr {Ub, Y1175, Y1214} [vesicle] (promoted by Arf6; PMID 16893970, 1569)
277. Inpp4b leads to Inpp4b [vesicle] (PMID 18723443)
278. Src {Y527, Y416} leads to Cav1 {Y14} (PMID 12529448)
279. Src {Y527, Y416} leads to Vav2 {Y172} (PMID 17060906, 17686471)
280. Vav2 {Y172} leads to Rac1 {GTP} (dashed line; PMID 17060906)
281. Rac1 {GTP} leads to Pak2 {P} (PMID 17060906, 17686471, 11525641)
282. Pak2 {P} leads to Cdh5 {S665} (PMID 17060906)
283. Cdh5 {S665} leads to Kdr {Y1175, Ub, Y1214} (PMID 16893970)
284. Kdr {Ub, Y1175, Y1214} [vesicle] leads to Kdr [vesicle] (dashed line)
285. Kdr {Ub, Y1175, Y1214} [vesicle] leads to (Map2k1 {S222, S218}, Map2k2) (dashed line; PMID 23341459)
286. Kdr {Ub, Y1175, Y1214} [vesicle] leads to Akt1 {S473, T308} (dashed line)
287. Kdr {Ub, Y1175, Y1214} [vesicle] leads to Plcg1 {Y783} (dashed line; PMID 23718729)
288. (Map2k1 {S222, S218}, Map2k2) leads to (MAPK3 {T183}, Mapk1 {Y185}) (PMID 23341459)
289. Ca2+ leads to Ca2+ (dashed line; PMID 21873429)
290. Ca2+ leads to Prkca {S657} (dashed line; PMID 21873429)
291. Prkca {S657} leads to Prkd1 {S910, S742, S738} (dashed line; PMID 18332134, 16006559)
292. Prkca {S657} leads to Shc1 {S36} (dashed line; PMID 22101521, 28424170)
293. Ca2+ leads to Ca2+ (dashed line; PMID 20966350)
294. (Hgs, Eps15, Epn1, OCLN {Ub, S490}, Itch) leads to OCLN {Ub, S490} (Ubiquitination; PMID 19478092, 26221892)
295. OCLN {Ub, S490} leads to Occludin internalization and proteosomal degradation (dashed line; Ubiquitination; PMID 19478092)
296. Arginine leads to Slc7a1 (dashed line; PMID 28478454)
297. Nrp2 leads to Abl1 {P} (PMID 28289053)
298. (Eps15, Epn1) leads to OCLN {Ub, S490} (Ubiquitination; PMID 19478092)
299. Itch leads to OCLN {Ub, S490} (Ubiquitination; PMID 19478092)
300. Hgs leads to OCLN {Ub, S490} (Ubiquitination; PMID 19478092)
301. Na+ leads to Na+ (dashed line; PMID 21873429)
302. PM <-> EN
303. Gipc1 leads to Myo6 (PMID 20434959)
304. Ctnnd1 {S268, S252} leads to Cdh5 {S665} (PMID 17060906)
305. (Cdh5 {S665}, Ctnnd1 {S268, S252}, CTNNB1, Ctnna1 {S453}, Arrb2) leads to (Cdh5 {S655}, Ctnnd1, CTNNB1, Arrb2) (PMID 17060906)
306. Ptprj leads to Src {Y530, Y419} (Dephosphorylation; PMID 18936167, 12771128)
307. Cltc leads to Kdr {Y1175, Ub, Y1214} (dashed line)
308. Arrb2 leads to Cdh5 {S665} (PMID 17060906)
309. Arrb2 leads to Ctnna1 {S453} (PMID 17060906)
310. Ptpn1 leads to Kdr {Y1054, Y951, Y1214, Y1175, Y801, Y1059} (Dephosphorylation; PMID 20434959, 18451337)
311. Ptpn1 leads to Bcar1 {P} (Dephosphorylation; PMID 27052191)
312. Bcar1 {P} leads to Rapgef1 (PMID 15051508)
313. Bcar1 {P} leads to Iqgap1 {P} (PMID 28007913)
314. Bcar1 {P} leads to Cdc42bpb (PMID 28007913)
315. Ptpn9 leads to Kdr {Y1054, Y951, Y1214, Y1175, Y801, Y1059} (Dephosphorylation; PMID 22763125)
316. (Cdh5, CTNNB1 {Y142}) leads to Adherens junction disassembly (dashed line; PMID 22264731)
317. Fhl2 leads to Pbk {P} (PMID 19325137)
318. Rab4a [vesicle] leads to VEGFR2 recycling (dashed line; PMID 24785348)
319. Afdn leads to RAP1A {GTP} (PMID 20413783)
320. Afdn leads to Rac1 {GTP} (dashed line; PMID 20413783)
321. RAP1A {GTP} leads to Itgb3 {Y773} (dashed line; PMID 15051508)
322. Prkcd leads to Raf1 {P} (PMID 10327068, 11171046, 15919658)
323. Bmx leads to RAP1A {GTP} (PMID 15207703)
324. Ctnnd1 [vesicle] leads to Cdh5 {S655} [vesicle] (PMID 17060906)
325. Cdh5 {S655} [vesicle] leads to VE Cadherin recycling (dashed line; PMID 17060906)
326. vesicle leads to vesicle (dashed line; PMID 24785348)
327. vesicle leads to vesicle (dashed line; PMID 21586748)
328. vesicle leads to VEGFR2 recycling (dashed line; PMID 21586748)
329. Arf6 leads to Rac1 {GTP} (dashed line; PMID 1569)
330. Arrb2 [vesicle] leads to Cdh5 {S655} [vesicle] (PMID 17060906)
331. Fbxw11 [vesicle] leads to Kdr {Ub, Y1175, Y1214} [vesicle]
332. (Rock2, Rock1 {P}) leads to Regulation of endothelial cell sprouting (dashed line; PMID 19181962)
333. Rock2 leads to Stress fibre formation (dashed line; PMID 14724572)
334. Rock2 leads to Myl2 {S20, T19} (dashed line; PMID 16627366)
335. Pak1 {P} leads to Ncf1 {P} (dashed line; PMID 12855698)
336. Pak1 {P} leads to Mapk8 {Y185, T183} (dashed line; PMID 19325137)
337. Wasf1 leads to Ncf1 {P} (PMID 12855698)
338. PIP2 leads to PIP3 (promoted by Pik3ca)
339. PIP3 leads to Pdpk1 {S241} (dashed line)
340. Pdpk1 {S241} leads to Akt1 {S473, T308} (PMID 17303569, 17371830)
341. Mtor {S2448, S2481} leads to Ndrg1 {T345} (dashed line; PMID 25582201, 23592840)
342. Ca2+ leads to Slc8a1 (dashed line; PMID 21873429)
343. Ca2+ leads to Camkk2 (dashed line; PMID 20129920, 17276402)
344. Ca2+ leads to Pla2g4a {P} (dashed line; PMID 11171046)
345. Slc8a1 leads to (Mapk1 {T185, Y187}, MAPK3 {T202, Y204}) (dashed line; PMID 21873429)
346. Camkk2 leads to Prkaa1 {T183} (dashed line; PMID 20129920, 17276402)
347. Camkk2 -> Mef2c (transcription/translation) (dashed line; PMID 18450586)
348. Ca2+ leads to Myl2 {S20, T19} (dashed line; PMID 16679383)
349. Ca2+ leads to Capn2 (dashed line; PMID 16484616)
350. Capn2 leads to Cell motility and tube formation (dashed line; PMID 16484616)
351. ROS leads to Src {Y530, Y419} (dashed line; PMID 22145046, 17908694)